A KEGG organism pathway
Organism: Rousettus aegyptiacus (Egyptian rousette) (Eukaryotes > Animals > Mammals > Chiroptera)
Derived from the reference map by orthology, which does not show that the pathway is active here.

Interactions and regulation (reference wiring, genes placed by orthology)
Key: -> activation, -| inhibition, => induced expression, =| repressed expression, --- binding, -+- dissociation, ..> indirect effect, -/- lost interaction, ... state change.
COL1A1 group (COL1A1, COL1A2, COL2A1, COL4A3, COL4A4, COL4A6, COL4A5, COL4A1, COL4A2, COL6A5, COL6A6, COL6A1, COL6A2, COL6A3, COL9A3, COL9A2, COL9A1, 107506968 [COL4A], 107508459 [COL6A]) -> the complex of ITGB1 + ITGA1
LAMC1 group (LAMC1, LAMB1, LAMA2, LAMA1, LAMA5, LAMA3, LAMA4, LAMB2, LAMB3, LAMB4, LAMC2, LAMC3) -> the complex of ITGB1 + ITGA1
COL1A1 group -> the complex of ITGA2 + ITGB1
LAMC1 group -> the complex of ITGA2 + ITGB1
FN1 -> the complex of ITGA8 + ITGB1
VTN -> the complex of ITGA8 + ITGB1
TNXB group (TNXB, TNC, TNN, TNR) -> the complex of ITGA8 + ITGB1
the complex of NPNT + FREM1/FREM2 + FRAS1 -> the complex of ITGA8 + ITGB1
VTN -> the complex of ITGAV + ITGB3
FN1 -> the complex of ITGAV + ITGB3
VWF -> the complex of ITGAV + ITGB3
SPP1 -> the complex of ITGAV + ITGB3
IBSP -> the complex of ITGAV + ITGB3
DMP1 -> the complex of ITGAV + ITGB3
MEPE -> the complex of ITGAV + ITGB3
COL1A1 group -> CD44
CD44 is linked to Hyaluronic acid via Hyaluronic acid
FN1 -> CD44
LAMC1 group -> CD44
COL1A1 group -> SDC1/SDC4
FN1 -> SDC1/SDC4
CHAD -> the complex of ITGA2 + ITGB1
LAMC1 group -> the complex of ITGA3 + ITGB1
RELN -> the complex of ITGA3 + ITGB1
THBS1 group (THBS1, THBS4, THBS2, COMP, THBS3, 107521448 [THBS2S]) -> the complex of ITGA3 + ITGB1
COL1A1 group -> the complex of ITGA3 + ITGB1
TNXB group -> the complex of ITGA9 + ITGB1
SPP1 -> the complex of ITGA9 + ITGB1
COL1A1 group -> the complex of ITGA9 + ITGB1
LAMC1 group -> the complex of ITGA9 + ITGB1
TNXB group -> the complex of ITGAV + ITGB3
THBS1 group -> the complex of ITGAV + ITGB3
VTN -> the complex of ITGA2B + ITGB3
FN1 -> the complex of ITGA2B + ITGB3
VWF -> the complex of ITGA2B + ITGB3
THBS1 group -> the complex of ITGA2B + ITGB3
THBS1 group -> SDC1/SDC4
TNXB group -> SDC1/SDC4
LAMC1 group -> SV2A/SV2C/SV2B
FN1 -> the complex of ITGA3 + ITGB1
FN1 -> the complex of ITGA4 + ITGB1
SPP1 -> the complex of ITGA4 + ITGB1
COL1A1 group -> the complex of ITGA10 + ITGB1
COL1A1 group -> the complex of ITGA11 + ITGB1
FN1 -> the complex of ITGAV + ITGB1
VTN -> the complex of ITGAV + ITGB5
IBSP -> the complex of ITGAV + ITGB5
SPP1 -> the complex of ITGAV + ITGB5
FN1 -> the complex of ITGB6 + ITGAV
THBS1 group -> CD36
VWF -> the complex of GP9 + GP1BB + GP1BA + GP5
COL1A1 group -> GP6
FN1 -> the complex of ITGA5 + ITGB1
LAMC1 group -> the complex of ITGA6 + ITGB1
SPP1 -> the complex of ITGAV + ITGB1
VTN -> the complex of ITGAV + ITGB1
DSPP -> the complex of ITGAV + ITGB1
TNXB group -> the complex of ITGB6 + ITGAV
COL1A1 group -> the complex of ITGB8 + ITGAV
FN1 -> the complex of ITGB8 + ITGAV
LAMC1 group -> the complex of ITGB8 + ITGAV
DSPP -> the complex of ITGB6 + ITGAV
LAMC1 group -> DAG1
AGRN -> DAG1
HSPG2 -> DAG1
THBS1 group -> CD47
LAMC1 group -> the complex of ITGA7 + ITGB1
FN1 -> the complex of ITGA4 + ITGB7
VTN -> the complex of ITGB8 + ITGAV
LAMC1 group -> the complex of ITGB4 + ITGA6
HMMR is linked to Hyaluronic acid via Hyaluronic acid

Genes
VWF (107519777): von Willebrand factor isoform X1 [K03900]
THBS4 (107497251): thrombospondin-4 isoform X1 [K04659]
THBS2 (107500162): thrombospondin-2 isoform X1 [K04659]
COMP (107503719): LOW QUALITY PROTEIN: cartilage oligomeric matrix protein [K04659]
THBS3 (107505455): thrombospondin-3 [K04659]
107521448: LOW QUALITY PROTEIN: thrombospondin-3-like [K04659]
LAMC1 (107511293): laminin subunit gamma-1 [K05635]
LAMB1 (107501076): laminin subunit beta-1 [K05636]
LAMA2 (107497012): laminin subunit alpha-2 isoform X1 [K05637]
LAMA1 (107498184): laminin subunit alpha-1 isoform X1 [K05637]
FN1 (107513401): LOW QUALITY PROTEIN: fibronectin [K05717]
ITGB1 (107499295): integrin beta-1 isoform X1 [K05719]
COL1A1 (107517613): collagen alpha-1(I) chain [K06236]
COL1A2 (107518820): collagen alpha-2(I) chain [K06236]
COL4A3 (107497217): collagen alpha-3(IV) chain [K06237]
COL4A4 (107497225): collagen alpha-4(IV) chain isoform X1 [K06237]
COL4A6 (107501441): LOW QUALITY PROTEIN: collagen alpha-6(IV) chain [K06237]
COL4A5 (107504788): collagen alpha-5(IV) chain-like [K06237]
107506968: collagen alpha-5(IV) chain isoform X1 [K06237]
COL4A1 (107511115): collagen alpha-1(IV) chain [K06237]
COL4A2 (107511116): collagen alpha-2(IV) chain [K06237]
107508459: collagen alpha-4(VI) chain-like isoform X1 [K06238]
COL6A5 (107508461): LOW QUALITY PROTEIN: collagen alpha-5(VI) chain [K06238]
COL6A6 (107508462): collagen alpha-6(VI) chain isoform X1 [K06238]
COL6A1 (107510222): LOW QUALITY PROTEIN: collagen alpha-1(VI) chain [K06238]
COL6A2 (107510223): collagen alpha-2(VI) chain isoform X1 [K06238]
COL6A3 (107510605): LOW QUALITY PROTEIN: collagen alpha-3(VI) chain [K06238]
LAMA5 (107503661): LOW QUALITY PROTEIN: laminin subunit alpha-5 [K06240]
LAMA3 (107521547): laminin subunit alpha-3 isoform X1 [K06240]
LAMA4 (107506303): laminin subunit alpha-4 isoform X1 [K06241]
LAMB2 (107513328): laminin subunit beta-2 isoform X1 [K06243]
LAMB3 (107517630): laminin subunit beta-3 [K06244]
LAMB4 (107501119): laminin subunit beta-4 isoform X1 [K06245]
LAMC2 (107511295): laminin subunit gamma-2 [K06246]
LAMC3 (107504553): LOW QUALITY PROTEIN: laminin subunit gamma-3 [K06247]
CHAD (107517598): chondroadherin [K06248]
RELN (107511505): reelin [K06249; EC 3.4.21.-]
SPP1 (107518956): secreted phosphoprotein 1 [K06250]
VTN (107497419): vitronectin [K06251]
TNXB (107498446): tenascin [K06252]
TNC (107514539): tenascin [K06252]
TNN (107515506): tenascin [K06252]
TNR (107515510): tenascin [K06252]
IBSP (107518958): integrin binding sialoprotein [K06253]
AGRN (107510721): agrin [K06254]
HSPG2 (107513054): basement membrane-specific heparan sulfate proteoglycan core protein isoform X1 [K06255]
CD44 (107499244): CD44 antigen [K06256]
SDC1 (107510835): syndecan-1 [K06257]
SV2A (107499041): synaptic vesicle glycoprotein 2A [K06258]
SV2C (107506454): synaptic vesicle glycoprotein 2C [K06258]
SV2B (107514192): synaptic vesicle glycoprotein 2B [K06258]
CD36 (107518171): platelet glycoprotein 4 [K06259]
GP5 (107505924): platelet glycoprotein V [K06260]
GP1BA (107509483): platelet glycoprotein Ib alpha chain [K06261]
GP1BB (107521866): platelet glycoprotein Ib beta chain [K06262]
GP9 (107504878): platelet glycoprotein IX [K06263]
GP6 (107515446): platelet glycoprotein VI [K06264]
DAG1 (107513352): dystroglycan [K06265]
CD47 (107497299): leukocyte surface antigen CD47 isoform X1 [K06266]
HMMR (107521907): LOW QUALITY PROTEIN: hyaluronan mediated motility receptor [K06267]
ITGA2B (107508144): integrin alpha-IIb isoform X1 [K06476]
ITGA1 (107509664): LOW QUALITY PROTEIN: integrin alpha-1 [K06480]
ITGA2 (107509660): integrin alpha-2 [K06481]
ITGA3 (107517588): integrin alpha-3 [K06482]
ITGA4 (107520625): integrin alpha-4 [K06483]
ITGA5 (107521082): integrin alpha-5 isoform X1 [K06484]
ITGA6 (107505202): integrin alpha-6 isoform X1 [K06485]
ITGAV (107513835): integrin alpha-V isoform X1 [K06487]
ITGB3 (107501647): integrin beta-3 [K06493]
ITGB4 (107501601): integrin beta-4 [K06525]
ITGA7 (107521260): integrin alpha-7 isoform X1 [K06583]
ITGA8 (107504826): integrin alpha-8 [K06584]
ITGA9 (107499593): integrin alpha-9 [K06585]
ITGA10 (107510088): LOW QUALITY PROTEIN: integrin alpha-10 [K06586]
ITGA11 (107508924): integrin alpha-11 [K06587]
ITGB5 (107505238): integrin beta-5 [K06588]
ITGB6 (107514780): integrin beta-6 isoform X1 [K06589]
ITGB7 (107509843): integrin beta-7 isoform X1 [K06590]
ITGB8 (107518140): integrin beta-8 isoform X1 [K06591]
NPNT (107518798): nephronectin [K06824]
COL9A3 (107504429): collagen type IX alpha [K08131]
COL9A2 (107508321): collagen type IX alpha [K08131]
COL9A1 (107517190): collagen type IX alpha [K08131]
SDC4 (107514561): syndecan 4 [K16338]
THBS1 (107514453): LOW QUALITY PROTEIN: thrombospondin-1 [K16857]
COL2A1 (107499897): collagen type II alpha [K19719]
DMP1 (107518919): dentin matrix acidic phosphoprotein 1 [K23328]
FRAS1 (107515525): extracelluar matrix protein FRAS1 [K23379]
FREM1 (107517025): FRAS1-related extracelluar matrix protein 1/2 [K23380]
FREM2 (107519095): FRAS1-related extracelluar matrix protein 1/2 [K23380]
DSPP (107518916): dentin sialophosphoprotein [K23573]
MEPE (107518917): matrix extracellular phosphoglycoprotein [K26442]

The pathway described above: ECM-receptor interaction - Rousettus aegyptiacus (Egyptian rousette)
KEGG pathway ray04512
Class: Environmental Information Processing > Signaling molecules and interaction
